Gut microbiome atlas model msp_0413: Nicotinate and nicotinamide metabolism
Organism: unclassified Phascolarctobacterium (metagenomic species pangenome msp_0413)
15 reactions.
The model file names no subsystems; reactions are grouped by the subsystem or pathway that their identifiers have in BiGG, VMH, KEGG or MetaCyc, so a group may be only a fragment of its pathway.

1. ATP:NAD+ 2'-phosphotransferase, EC 2.7.1.23
   ATP + NAD → NADP + ADP  (cytosol)

2. ATP:nicotinamide-nucleotide adenylyltransferase, EC 2.7.7.1, 2.7.7.18
   ATP + Nicotinamide ribonucleotide ⇌ NAD + PPi  (cytosol)

3. 2,3-Dimethylmalate pyruvate-lyase, EC 4.1.3.32
   2,3-Dimethylmalate → Pyruvate + Propionate  (cytosol)

4. nicotinate:NADP+ 6-oxidoreductase (hydroxylating), EC 1.17.1.5
   NADPH + H+ + 6-Hydroxynicotinate → H2O + NADP + Niacin  (cytosol)

5. Nicotinate D-ribonucleotide:pyrophosphate phosphoribosyltransferase, EC 2.4.2.11
   PPi + Nicotinate ribonucleotide ⇌ H+ + PRPP + Niacin  (cytosol)

6. Nicotinate D-ribonucleoside:orthophosphate ribosyltransferase, EC 2.4.2.1
   Phosphate + Nicotinate D-ribonucleoside ⇌ Niacin + Ribose 1-phosphate  (cytosol)

7. N-Ribosylnicotinamide:orthophosphate ribosyltransferase, EC 2.4.2.1
   Phosphate + N-Ribosylnicotinamide ⇌ Nicotinamide + Ribose 1-phosphate  (cytosol)

8. Nicotinamide amidohydrolase, EC 3.5.1.19
   H2O + Nicotinamide → NH3 + Niacin  (cytosol)

9. Nicotinamide-D-ribonucleotide amidohydrolase, EC 3.5.1.42
   H2O + Nicotinamide ribonucleotide → NH3 + Nicotinate ribonucleotide  (cytosol)

10. ATP:nicotinamide-nucleotide adenylyltransferase, EC 2.7.7.1, 2.7.7.18
   ATP + Nicotinate ribonucleotide ⇌ PPi + Deamido-NAD  (cytosol)

11. Deamino-NAD+:ammonia ligase (AMP-forming), EC 6.3.1.5
   ATP + NH3 + Deamido-NAD → NAD + PPi + AMP  (cytosol)

12. Deamido-NAD+:L-glutamine amido-ligase (AMP-forming), EC 6.3.5.1
   H2O + ATP + L-Glutamine + Deamido-NAD → NAD + PPi + AMP + L-Glutamate  (cytosol)

13. Nicotinate D-ribonucleotide phosphohydrolase, EC 3.1.3.5
   H2O + Nicotinate ribonucleotide → Phosphate + H+ + Nicotinate D-ribonucleoside  (cytosol)

14. Nicotinamide ribonucleotide phosphohydrolase, EC 3.1.3.5
   H2O + Nicotinamide ribonucleotide → Phosphate + H+ + N-Ribosylnicotinamide  (cytosol)

15. N-Ribosylnicotinamide ribohydrolase, EC 3.2.2.1
   H2O + N-Ribosylnicotinamide → H+ + D-Ribose + Nicotinamide  (cytosol)